Coenzyme metabolism > tetrahydrofolate metabolism > tetrahydrofolate (THF) interconversions > 5-formyl-THF cycloligase
Acer truncatum, MapMan bin assignment (PLAZA 5.0)

Identifier: 7.5.7.5
Parent bin: Coenzyme metabolism > tetrahydrofolate metabolism > tetrahydrofolate (THF) interconversions

Genes assigned to this bin (4):
- Atru.chr9.2363
- Atru.chr11.1910
- Atru.chr11.1914
- Atru.chr11.1911
